L-methionine biosynthesis via salvage pathway in Clupea harengus

Class: Amino-acid biosynthesis. Proteins placed by automatic annotation (unreviewed entries).

Sub-pathway: S-methyl-5-thio-alpha-D-ribose 1-phosphate from S-methyl-5'-thioadenosine (phosphorylase route)
Step 1 of 1: S-methyl-5'-thioadenosine phosphorylase (EC 2.4.2.28). Genes: LOC105904030 (A0A6P3W206)
  S-methyl-5'-thioadenosine + phosphate = 5-(methylsulfanyl)-alpha-D-ribose 1-phosphate + adenine [RHEA:11852]

Sub-pathway: L-methionine from S-methyl-5-thio-alpha-D-ribose 1-phosphate
Step 1 of 6: S-methyl-5-thioribose-1-phosphate isomerase (EC 5.3.1.23). Genes: mri1 (A0A6P8F3Q1)
  5-(methylsulfanyl)-alpha-D-ribose 1-phosphate = 5-(methylsulfanyl)-D-ribulose 1-phosphate [RHEA:19989]
Step 2 of 6: methylthioribulose 1-phosphate dehydratase (EC 4.2.1.109). Genes: LOC105889170 (A0A6P3VFQ9)
  5-(methylsulfanyl)-D-ribulose 1-phosphate = 5-methylsulfanyl-2,3-dioxopentyl phosphate + H2O [RHEA:15549]
Step 3 of 6: acireductone synthase (EC 3.1.3.77). Genes: enoph1 (A0A6P3VGM9)
  5-methylsulfanyl-2,3-dioxopentyl phosphate + H2O = 1,2-dihydroxy-5-(methylsulfanyl)pent-1-en-3-one + phosphate [RHEA:21700]
Step 5 of 6: acireductone dioxygenase (Fe(2+)-requiring) (EC 1.13.11.54); acireductone dioxygenase (Ni(2+)-requiring) (EC 1.13.11.53). Genes: adi1 (A0A6P3VMC7)
  1,2-dihydroxy-5-(methylsulfanyl)pent-1-en-3-one + O2 = 4-methylsulfanyl-2-oxobutanoate + formate + 2 H(+) [RHEA:24504]
  1,2-dihydroxy-5-(methylsulfanyl)pent-1-en-3-one + O2 = 3-(methylsulfanyl)propanoate + CO + formate + 2 H(+) [RHEA:14161]
